Pathway: Lysosome - Xanthomonas sp. SS
KEGG pathway xas04142
Organism: Xanthomonas sp. SS (Prokaryotes > Bacteria > other Gammaproteobacteria > Xanthomonas)
Genes are placed on KEGG's reference pathway by orthology. The organism may not use every step.
Class: Cellular Processes > Transport and catabolism

[Genes]
- HEP74_01195: alpha-L-fucosidase [K01206; EC 3.2.1.51]
- HEP74_02830: alpha-L-fucosidase [K01206; EC 3.2.1.51]
- HEP74_01193: beta-hexosaminidase [K12373; EC 3.2.1.52]
- HEP74_01192: beta-mannosidase [K01192; EC 3.2.1.25]
- HEP74_00445: beta-N-acetylglucosaminidase [K01197; EC 3.2.1.35]
- HEP74_01159: N(4)-(beta-N-acetylglucosaminyl)-L-asparaginase [K01444; EC 3.5.1.26]
